Organism: Homo sapiens
Evidence: text mining, prediction, high-throughput screens or automatic expansion of pathway diagrams; not curated as such by hand

Text-mined or predicted regulation:
- Transcription factors without a cited paper, each regulates transcription of [this gene product]: CTCF, FOS, FOXA1, FOXP1, STAT1, TFAP2C [PAZAR, DoRothEA confidence D]; ETS1 [HOCOMOCO, PAZAR, DoRothEA confidence C]

Target: SPTY2D1
Identifier: Q68D10
Protein name: Protein SPT2 homolog